# Lipid metabolism > fatty acid biosynthesis > plastidial fatty acid synthase (ptFAS) system > termination of fatty acid chains

Organism: Phyllostachys edulis
Source: MapMan bin assignment (PLAZA 5.0)

Lipid metabolism > fatty acid biosynthesis > plastidial fatty acid synthase (ptFAS) system > termination of fatty acid chains > oleoyl-ACP thioesterase (FATA) (2):
PH02Gene30767, PH02Gene19600

Lipid metabolism > fatty acid biosynthesis > plastidial fatty acid synthase (ptFAS) system > termination of fatty acid chains > palmitoyl-ACP thioesterase (FATB) (9):
- PH02Gene29282
- PH02Gene29596
- PH02Gene12498
- PH02Gene49530
- PH02Gene20262
- PH02Gene45466
- PH02Gene29498
- PH02Gene49986
- PH02Gene18977

Identifier: 5.1.4.7
Parent bin: Lipid metabolism > fatty acid biosynthesis > plastidial fatty acid synthase (ptFAS) system
Child terms with annotated genes: Lipid metabolism > fatty acid biosynthesis > plastidial fatty acid synthase (ptFAS) system > termination of fatty acid chains > oleoyl-ACP thioesterase (FATA) (2); Lipid metabolism > fatty acid biosynthesis > plastidial fatty acid synthase (ptFAS) system > termination of fatty acid chains > palmitoyl-ACP thioesterase (FATB) (9)
